EMBL GEMs Porphyrobacter colymbi JCM 18338: Reactions with no subsystem
Organism: Porphyrobacter colymbi JCM 18338
19 reactions and 13 genes.

1. 3 hydroxyacyl CoA dehydratase  3 hydroxydodecanoyl CoA
   (S)-3-Hydroxydodecanoyl-CoA <=> H2O + Trans Dodec 2 enoyl CoA  (cytosol)
   Genes: WP_086739001.1

2. NAD(P)H-flavin oxidoreductase, EC 1.5.1.39
   Reduced FMN + NADP+ => FMN + H+ + NADPH  (cytosol)
   Genes: WP_086733695.1

3. Glutaredoxin reductase, EC 1.8.4.2
   Glutaredoxin (oxidized) + 2 Reduced glutathione => Glutaredoxin (reduced) + Oxidized glutathione  (cytosol)
   Genes: WP_058193717.1 or WP_086735164.1 or WP_086736542.1

4. SCYSSL
   2 Reduced glutathione + S-Sulfo-L-cysteine <=> L-Cysteine + Oxidized glutathione + H+ + Sulfite  (cytosol)

5. Cysteine lyase (nadph)
   L-Cysteine + H+ + NADPH => L-Alanine + Hydrogen sulfide + NADP+  (cytosol)
   Genes: WP_086737408.1

6. Biomass reaction
   0.000215957 10-Formyltetrahydrofolate + 0.497466 L-Alanine + 0.000215957 S-Adenosyl-L-methionine + 0.286451 L-Arginine + 0.233442 L-Asparagine + 0.233442 L-Aspartate + 52.4155 ATP + 0.00504062 Calcium + 0.00504062 Chloride + 0.000557809 CoA + 9.68419e-05 Co2+ + 0.129292 CTP + 0.000686609 Cu2+ + 0.0886878 L-Cysteine + 0.0253397 DATP + 0.0261638 DCTP + 0.0261638 DGTP + 0.0253397 DTTP + 0.000215957 FAD + 0.00650293 Fe2+ + 0.00756142 Fe3+ + 0.254849 L-Glutamine + 0.254849 L-Glutamate + 0.59329 Glycine + 0.208303 GTP + 47.0666 H2O + 0.0917461 L-Histidine + 0.281354 L-Isoleucine + 0.189029 Potassium + 0.436303 L-Leucine + 0.332324 L-Lysine + 0.148832 L-Methionine + 0.00840103 Magnesium + 0.000215957 5,10-Methylenetetrahydrofolate + 0.000669178 Mn2+ + 9.68419e-05 Menaquinol 8 + 0.00177318 NAD+ + 0.000432883 NADP+ + 0.179414 L-Phenylalanine + 0.214074 L-Proline + 0.000215957 Pyridoxal 5'-phosphate + 0.000215957 Riboflavin + 0.208977 L-Serine + 0.004201 Sulfate + 0.000215957 5,6,7,8-Tetrahydrofolate + 0.000215957 Thiamine diphosphate + 0.245675 L-Threonine + 0.0550478 L-Tryptophan + 0.133541 L-Tyrosine + 0.0968419 Undecaprenyl-diphospho-N-acetylmuramoyl-(N-acetylglucosamine)-L-ala-D-glu-meso-2,6-diaminopimeloyl-D-ala-D-ala + 0.139553 UTP + 0.409798 L-Valine + 0.000330231 Zinc => 52.2462 ADP + 52.2462 H+ + 52.242 Phosphate + 0.749462 Diphosphate  (cytosol)

7. Glutathione peroxidase
   Oxidized glutathione + 2 H2O <=> 2 Reduced glutathione + Hydrogen peroxide  (extracellular space)
   Genes: WP_086734982.1

8. 3 hydroxyacyl CoA dehydrogenase  acetoacetyl CoA
   Acetoacetyl-CoA + H+ + NADH <=> NAD+ + S 3 Hydroxybutyryl CoA  (cytosol)
   Genes: WP_086737402.1

9. 3 hydroxyacyl CoA dehydratase  3 hydroxybutanoyl CoA
   S 3 Hydroxybutyryl CoA <=> Crotonoyl-CoA + H2O  (cytosol)
   Genes: WP_086739001.1

10. 3-ketoacyl-CoA thiolase, EC 2.3.1.9
   3-Oxohexanoyl-CoA + CoA => Acetyl-CoA + Butanoyl-CoA  (cytosol)
   Genes: WP_071537973.1 or WP_086733965.1 or WP_086735080.1

11. Hydroxymethylglutaryl CoA synthase (ir), EC 2.3.3.10
   Acetoacetyl-CoA + Acetyl-CoA + H2O => CoA + H+ + Hydroxymethylglutaryl CoA  (cytosol)

12. 3-ketoacyl-CoA thiolase, EC 2.3.1.9
   3-Oxooctanoyl-CoA + CoA => Acetyl-CoA + Hexanoyl-CoA (n-C6:0CoA)  (cytosol)
   Genes: WP_071537973.1 or WP_086733965.1

13. 3-ketoacyl-CoA thiolase, EC 2.3.1.9
   3-Oxodecanoyl-CoA + CoA => Acetyl-CoA + Octanoyl-CoA (n-C8:0CoA)  (cytosol)
   Genes: WP_071537973.1 or WP_086733965.1

14. 3-ketoacyl-CoA thiolase, EC 2.3.1.9
   3-Oxododecanoyl-CoA + CoA => Acetyl-CoA + Decanoyl-CoA (n-C10:0CoA)  (cytosol)
   Genes: WP_071537973.1 or WP_086733965.1

15. 3-ketoacyl-CoA thiolase, EC 2.3.1.9
   3-Oxotetradecanoyl-CoA + CoA => Acetyl-CoA + Dodecanoyl-CoA (n-C12:0CoA)  (cytosol)
   Genes: WP_071537973.1 or WP_086733965.1

16. 3-ketoacyl-CoA thiolase, EC 2.3.1.9
   3-Oxohexadecanoyl-CoA + CoA => Acetyl-CoA + Tetradecanoyl-CoA (n-C14:0CoA)  (cytosol)
   Genes: WP_071537973.1 or WP_086733965.1

17. Nicotinate phosphoribosyltransferase
   Nicotinate D-ribonucleotide + Diphosphate <=> H+ + Nicotinate + 5-Phospho-alpha-D-ribose 1-diphosphate  (cytosol)

18. Phosphoglycerate kinase
   3-Phospho-D-glyceroyl phosphate + ADP <=> 3-Phospho-D-glycerate + ATP  (cytosol)
   Genes: WP_086735998.1

19. Succinyldiaminopimelate transaminase, EC 2.6.1.17
   L-Glutamate + N-Succinyl-2-L-amino-6-oxoheptanedioate => 2-Oxoglutarate + N-Succinyl-LL-2,6-diaminoheptanedioate  (cytosol)
   Genes: WP_086737351.1

Genes: WP_086737408.1, WP_086739001.1, WP_086733695.1, WP_058193717.1, WP_086735164.1, WP_086736542.1, WP_086734982.1, WP_086737402.1, WP_071537973.1, WP_086733965.1, WP_086735080.1, WP_086735998.1, WP_086737351.1